Pathway: Ubiquinone and other terpenoid-quinone biosynthesis - Tsukamurella tyrosinosolvens
KEGG pathway tsm00130
Organism: Tsukamurella tyrosinosolvens (Prokaryotes > Bacteria > Actinomycetota > Tsukamurella)
Derived from the reference map by orthology, which does not show that the pathway is active here.
Class: Metabolism > Metabolism of cofactors and vitamins

Ubiquinone (UQ), also called coenzyme Q, and plastoquinone (PQ) are electron carriers in oxidative phosphorylation and photosynthesis, respectively. The quinoid nucleus of ubiquinone is derived from the shikimate pathway; 4-hydroxybenzoate is directly formed from chorismate in bacteria, while it can be formed from either chorismate or tyrosine in yeast. The following biosynthesis of terpenoid moiety involves reactions of prenylation, decarboxylation, and three hydroxylations alternating with three methylations. The order of these reactions are somewhat different between bacteria and yeast. Phylloquinone (vitamin K1), menaquinone (vitamin K2), and tocopherol (vitamin E) are fat-soluble vitamins. Phylloquinone is a compound present in all photosynthetic plants serving as a cofactor for photosystem I-mediated electron transport. Menaquinone is an obligatory component of the electron-transfer pathway in bacteria.

[Menaquinone biosynthesis, chorismate (+ polyprenyl-PP) => menaquinol (module M00116, partly present)]
1. Chorismate <=> Isochorismate (R01717, EC 5.4.4.2). Catalysed by isochorismate synthase: ASU32_21035.
2. Isochorismate => 2-Succinyl-5-enolpyruvyl-6-hydroxy-3-cyclohexene-1-carboxylate. Isochorismate + 2-Oxoglutarate <=> 2-Succinyl-5-enolpyruvyl-6-hydroxy-3-cyclohexene-1-carboxylate + CO2 (R08165, EC 2.2.1.9). Catalysed by 2-succinyl-5-enolpyruvyl-6-hydroxy-3-cyclohexene-1-carboxylate synthase: ASU32_03740.
3. 2-Succinyl-5-enolpyruvyl-6-hydroxy-3-cyclohexene-1-carboxylate => (1R,6R)-6-Hydroxy-2-succinylcyclohexa-2,4-diene-1-carboxylate. Reaction R08166. No gene is listed for this step.
4. (1R,6R)-6-Hydroxy-2-succinylcyclohexa-2,4-diene-1-carboxylate => 2-Succinylbenzoate. 2-Succinylbenzoate + H2O <=> (1R,6R)-6-Hydroxy-2-succinylcyclohexa-2,4-diene-1-carboxylate (R04031, EC 4.2.1.113). Catalysed by o-succinylbenzoate synthase: ASU32_03685.
5. 2-Succinylbenzoate => 2-Succinylbenzoyl-CoA. ATP + 2-Succinylbenzoate + CoA <=> AMP + Diphosphate + 2-Succinylbenzoyl-CoA (R04030, EC 6.2.1.26). Catalysed by o-succinylbenzoate---CoA ligase: ASU32_03620.
6. 2-Succinylbenzoyl-CoA <=> 1,4-Dihydroxy-2-naphthoyl-CoA. 2-Succinylbenzoyl-CoA <=> 1,4-Dihydroxy-2-naphthoyl-CoA + H2O (R07263, EC 4.1.3.36). Catalysed by naphthoate synthase: ASU32_03680.
7. 1,4-Dihydroxy-2-naphthoyl-CoA => 1,4-Dihydroxy-2-naphthoate. 1,4-Dihydroxy-2-naphthoyl-CoA + H2O <=> 1,4-Dihydroxy-2-naphthoate + CoA (R07262, EC 3.1.2.28). Catalysed by 1,4-dihydroxy-2-naphthoyl-CoA hydrolase: ASU32_12555.
8. 1,4-Dihydroxy-2-naphthoate + all-trans-Polyprenyl diphosphate => Demethylmenaquinol. all-trans-Polyprenyl diphosphate + 1,4-Dihydroxy-2-naphthoate <=> Demethylmenaquinol + Diphosphate + CO2 (R10757, EC 2.5.1.74). Catalysed by 1,4-dihydroxy-2-naphthoate polyprenyltransferase: ASU32_03605.
9. Demethylmenaquinol => Menaquinol. Demethylmenaquinol + S-Adenosyl-L-methionine <=> Menaquinol + S-Adenosyl-L-homocysteine (R09736, EC 2.1.1.163). Catalysed by demethylmenaquinone methyltransferase / 2-methoxy-6-polyprenyl-1,4-benzoquinol methylase: ASU32_03755.

[Further reactions]
2-Methoxy-6-all-trans-polyprenyl-1,4-benzoquinol => 5-Methoxy-2-methyl-3-(all-trans-polyprenyl)benzene-1,4-diol. S-Adenosyl-L-methionine + 2-Methoxy-6-all-trans-polyprenyl-1,4-benzoquinol <=> S-Adenosyl-L-homocysteine + 5-Methoxy-2-methyl-3-(all-trans-polyprenyl)benzene-1,4-diol (R09737, EC 2.1.1.201). Catalysed by demethylmenaquinone methyltransferase / 2-methoxy-6-polyprenyl-1,4-benzoquinol methylase: ASU32_03755.
Phylloquinone => Phylloquinol. Phylloquinone + NADH + H+ <=> Phylloquinol + NAD+ (R03816, EC 1.6.5.2). Catalysed by NAD(P)H dehydrogenase (quinone): ASU32_06200, ASU32_12750.
Menaquinone => Menaquinol. Menaquinone + H+ + NADH <=> Menaquinol + NAD+ (R02964, EC 1.6.5.2). Catalysed by NAD(P)H dehydrogenase (quinone): ASU32_06200, ASU32_12750.
3-(4-Hydroxyphenyl)pyruvate => Homogentisate. 3-(4-Hydroxyphenyl)pyruvate + Oxygen <=> Homogentisate + CO2 (R02521, EC 1.13.11.27). Catalysed by 4-hydroxyphenylpyruvate dioxygenase: ASU32_22490.
2-Polyprenyl-6-methoxy-1,4-benzoquinone + S-Adenosyl-L-methionine <=> 2-Polyprenyl-3-methyl-6-methoxy-1,4-benzoquinone + S-Adenosyl-L-homocysteine (R08774). Catalysed by demethylmenaquinone methyltransferase / 2-methoxy-6-polyprenyl-1,4-benzoquinol methylase: ASU32_03755.

[Compounds on the reference map, across all species]
L-Tyrosine; 4-Hydroxybenzoate; p-Coumaroyl-CoA; Chorismate; Geranyl diphosphate; Geranylgeranyl diphosphate; Ubiquinol; Ubiquinone; trans-Cinnamate; Homogentisate; 4-Coumarate; Menaquinone; Isochorismate; 3-(4-Hydroxyphenyl)pyruvate; Phylloquinone; alpha-Tocopherol; gamma-Tocopherol; 2-Succinylbenzoate; 4-Hydroxybenzoyl-CoA; 2-Succinylbenzoyl-CoA; Phylloquinol; 1,4-Dihydroxy-2-naphthoate; (R)-3-(4-Hydroxyphenyl)lactate; 4-(beta-D-Glucosyloxy)benzoate; all-trans-Nonaprenyl diphosphate; Phytyl diphosphate; 2-Polyprenylphenol; (1R,6R)-6-Hydroxy-2-succinylcyclohexa-2,4-diene-1-carboxylate; Menaquinol; all-trans-Polyprenyl diphosphate; 4-Hydroxy-3-polyprenylbenzoate; Vitamin K1 epoxide; Spirodilactone; Geranylhydroquinone; 2-Phytyl-1,4-naphthoquinone; delta-Tocopherol; beta-Tocopherol; alpha-Tocotrienol; beta-Tocotrienol; gamma-Tocotrienol; delta-Tocotrienol; 1,4-Dihydroxy-2-naphthoyl-CoA; 2-Methyl-6-phytylquinol; 2,3-Dimethyl-5-phytylquinol; 2-Succinyl-5-enolpyruvyl-6-hydroxy-3-cyclohexene-1-carboxylate; Plastoquinol-9; Futalosine; Dehypoxanthine futalosine; Cyclic dehypoxanthine futalosine; 1,4-Dihydroxy-6-naphthoate; Shikonin; 2-Polyprenyl-6-hydroxyphenol; 2-Polyprenyl-6-methoxyphenol; 3,4-Dihydroxy-5-polyprenylbenzoate; 3-Methoxy-4-hydroxy-5-polyprenylbenzoate; 2-Polyprenyl-3-methyl-6-methoxy-1,4-benzoquinone; 2-Polyprenyl-3-methyl-5-hydroxy-6-methoxy-1,4-benzoquinone; 2-Methyl-6-solanyl-1,4-benzoquinol; Geranyl-hydroxybenzoate; 3''-Hydroxy-geranylhydroquinone; Deoxyshikonin; Dihydroechinofuran; Dihydroshikonofuran; Demethylmenaquinol; 2-Methoxy-6-all-trans-polyprenyl-1,4-benzoquinol; 5-Methoxy-2-methyl-3-(all-trans-polyprenyl)benzene-1,4-diol; 2,3-Epoxymenaquinone; 6-Geranylgeranyl-2-methylbenzene-1,4-diol; 6-Geranylgeranyl-2,3-dimethylbenzene-1,4-diol; 3-[(1-Carboxyvinyl)oxy]benzoate; 6-Amino-6-deoxyfutalosine; Demethylphylloquinol; 3-Demethylubiquinol; 2-Carboxy-1,4-naphthoquinone

[Related pathways]
Oxidative phosphorylation; Phenylalanine, tyrosine and tryptophan biosynthesis; Terpenoid backbone biosynthesis
